UMP biosynthesis via salvage pathway in Pseudobdellovibrio exovorus JSS

Class: Pyrimidine metabolism. Proteins placed by automatic annotation (unreviewed entries).

Other members. Genes: A11Q_1749 (M4VBW4), A11Q_1748 (M4VS15)
